Organism: Saccharum spontaneum
Source: MapMan bin assignment (PLAZA 5.0)

Genes assigned to this bin (24):
Sspon.04G0033350-1C, Sspon.02G0010710-1A, Sspon.05G0013050-2C, Sspon.01G0020360-1A, Sspon.03G0001990-1A, Sspon.06G0023100-1B, Sspon.03G0028120-2D, Sspon.03G0001990-2D, Sspon.02G0010710-2B, Sspon.01G0020360-2B, Sspon.01G0059430-1D, Sspon.05G0013050-2P, Sspon.05G0013050-3D, Sspon.02G0010710-4D, Sspon.03G0028120-1B, Sspon.03G0028120-1P, Sspon.06G0007820-2D, Sspon.04G0025850-1B, Sspon.05G0013050-1P, Sspon.04G0011890-3D, Sspon.06G0023100-2D, Sspon.06G0007820-1A, Sspon.01G0020360-3D, Sspon.05G0013050-1A

MapMan bin: Lipid metabolism > fatty acid biosynthesis > fatty acid desaturation > delta-9 stearoyl-ACP desaturase
Identifier: 5.1.7.2
Parent bin: Lipid metabolism > fatty acid biosynthesis > fatty acid desaturation
